# Vesicle trafficking > Golgi-ER retrograde trafficking > protein cargo receptor activities > membrane protein cargo receptor (RER1)

Organism: Oropetium thomaeum
Source: MapMan bin assignment (PLAZA 5.0)

Genes assigned to this bin (2):
- Ot_Chr2_g16334
- Ot_Chr3_g06867

Identifier: 22.2.2.5
Parent bin: Vesicle trafficking > Golgi-ER retrograde trafficking > protein cargo receptor activities
